Phospholipid metabolism in Paraburkholderia ginsengisoli

Class: Lipid metabolism. Proteins placed by automatic annotation (unreviewed entries).

Member: acyl phosphate:glycerol-3-phosphate acyltransferase (EC 2.3.1.275). Genes: plsY (I6I06_15360, A0A7T4N1Q8)
  an acyl phosphate + sn-glycerol 3-phosphate = a 1-acyl-sn-glycero-3-phosphate + phosphate [RHEA:34075]
Member: phosphate acyltransferase (EC 2.3.1.274). Genes: plsX (I6I06_00205, A0A7T4N2B5)
  a fatty acyl-[ACP] + phosphate = an acyl phosphate + holo-[ACP] [RHEA:42292]
